Organism: Setaria italica
Source: PlantRegMap
Method: promoter motif matches that lie in conserved elements or pass the FunTFBS conservation filter

Targets with a functional binding site (FunTFBS) (188):
Seita.7G223000 Seita.3G171300 Seita.8G052100 Seita.6G139400 Seita.9G253300 Seita.9G354400 Seita.6G216200 Seita.J000800 Seita.3G165900 Seita.9G496300 Seita.6G112300 Seita.1G069300 Seita.2G300400 Seita.9G434800 Seita.6G131800 Seita.2G351300 Seita.4G286900 Seita.6G201600 Seita.3G229000 Seita.3G187700 Seita.9G289700 Seita.9G053700 Seita.8G123100 Seita.3G185300 Seita.9G525800
Seita.9G328700 Seita.6G212200 Seita.9G066700 Seita.9G431500 Seita.2G027700 Seita.4G098900 Seita.5G055900 Seita.9G186700 Seita.4G092600 Seita.5G142000 Seita.5G384800 Seita.6G218000 Seita.1G274900 Seita.7G144600 Seita.3G353700 Seita.6G234400 Seita.4G018400 Seita.4G070400 Seita.5G403500 Seita.9G524200 Seita.4G015300 Seita.9G479500 Seita.J015800 Seita.6G101500 Seita.1G335000
Seita.5G207900 Seita.2G289700 Seita.4G104600 Seita.1G380100 Seita.5G111200 Seita.2G440700 Seita.3G384900 Seita.6G002100 Seita.5G422600 Seita.5G384300 Seita.4G102600 Seita.2G412800 Seita.4G062300 Seita.3G036000 Seita.7G149000 Seita.1G086900 Seita.1G090400 Seita.5G404500 Seita.9G267400 Seita.9G245400 Seita.9G475900 Seita.2G408700 Seita.1G092600 Seita.2G292100 Seita.8G241500
Seita.8G122100 Seita.7G207800 Seita.5G002400 Seita.9G534000 Seita.4G266800 Seita.8G031200 Seita.8G168300 Seita.2G378500 Seita.5G256500 Seita.7G280600 Seita.J014400 Seita.9G173200 Seita.8G058300 Seita.9G388200 Seita.2G215500 Seita.J019200 Seita.3G398400 Seita.8G095900 Seita.4G262400 Seita.3G404500 Seita.9G434700 Seita.3G012800 Seita.4G011200 Seita.2G261500 Seita.5G048400
Seita.7G312400 Seita.1G220700 Seita.7G256400 Seita.7G270400 Seita.5G317800 Seita.8G059000 Seita.9G112300 Seita.3G003400 Seita.9G007600 Seita.5G063700 Seita.7G100900 Seita.1G269800 Seita.6G186900 Seita.1G351800 Seita.3G108700 Seita.3G379100 Seita.1G109600 Seita.6G136800 Seita.5G161000 Seita.4G053500 Seita.9G341800 Seita.9G128600 Seita.1G237700 Seita.7G266700 Seita.J020900
Seita.5G213100 Seita.6G007100 Seita.1G015100 Seita.9G345000 Seita.7G176100 Seita.1G377900 Seita.2G384000 Seita.9G349000 Seita.9G088900 Seita.4G037600 Seita.5G102700 Seita.1G204500 Seita.7G095300 Seita.6G053700 Seita.3G327400 Seita.5G021900 Seita.7G118700 Seita.6G067400 Seita.5G354200 Seita.2G095200 Seita.5G258900 Seita.5G323600 Seita.5G017100 Seita.3G402700 Seita.9G285000
Seita.2G257300 Seita.4G012400 Seita.9G580100 Seita.2G110600 Seita.9G154800 Seita.9G462700 Seita.9G105100 Seita.3G333800 Seita.5G058700 Seita.9G367600 Seita.2G223600 Seita.8G109800 Seita.1G298700 Seita.9G439900 Seita.9G558700 Seita.6G166500 Seita.8G180800 Seita.5G064600 Seita.J014500 Seita.5G298300 Seita.8G017800 Seita.2G405400 Seita.9G123400 Seita.4G031000 Seita.7G331700
Seita.4G186200 Seita.2G269000 Seita.6G115300 Seita.3G361000 Seita.2G322300 Seita.8G170400 Seita.4G280100 Seita.4G050200 Seita.1G287700 Seita.2G037300 Seita.5G025800 Seita.1G066900 Seita.7G239400

Targets with a motif in a conserved element (568):
Seita.1G009800, Seita.1G009900, Seita.1G020100, Seita.1G021000, Seita.1G021500, Seita.1G027000, Seita.1G032900, Seita.1G045200, Seita.1G045700, Seita.1G048800, Seita.1G050600, Seita.1G055300, Seita.1G055600, Seita.1G067900, Seita.1G068000, Seita.1G069400, Seita.1G073000, Seita.1G086300, Seita.1G092500, Seita.1G097700, Seita.1G107500, Seita.1G126000, Seita.1G132900, Seita.1G136700, Seita.1G140700,
Seita.1G142500, Seita.1G159800, Seita.1G164600, Seita.1G165600, Seita.1G185300, Seita.1G199200, Seita.1G199300, Seita.1G204600, Seita.1G213900, Seita.1G227400, Seita.1G236100, Seita.1G252600, Seita.1G262900, Seita.1G289100, Seita.1G311900, Seita.1G316900, Seita.1G323100, Seita.1G326400, Seita.1G327700, Seita.1G328900, Seita.1G332900, Seita.1G334400, Seita.1G344500, Seita.1G355100, Seita.1G357000,
Seita.1G357100, Seita.1G359700, Seita.1G369000, Seita.1G372900, Seita.1G373600, Seita.1G378000, Seita.2G004900, Seita.2G013400, Seita.2G021800, Seita.2G026000, Seita.2G030400, Seita.2G036100, Seita.2G043300, Seita.2G047900, Seita.2G049600, Seita.2G052300, Seita.2G057900, Seita.2G061100, Seita.2G062000, Seita.2G069800, Seita.2G071500, Seita.2G075200, Seita.2G108600, Seita.2G111100, Seita.2G115400,
Seita.2G117300, Seita.2G133600, Seita.2G138500, Seita.2G142200, Seita.2G144000, Seita.2G146700, Seita.2G148800, Seita.2G149300, Seita.2G156500, Seita.2G157100, Seita.2G157200, Seita.2G158000, Seita.2G163000, Seita.2G168000, Seita.2G169500, Seita.2G170100, Seita.2G177400, Seita.2G182900, Seita.2G195200, Seita.2G196700, Seita.2G197100, Seita.2G207400, Seita.2G215100, Seita.2G229900, Seita.2G231100,
Seita.2G233900, Seita.2G236100, Seita.2G236600, Seita.2G253100, Seita.2G255100, Seita.2G260000, Seita.2G261600, Seita.2G266500, Seita.2G272400, Seita.2G286100, Seita.2G289800, Seita.2G293900, Seita.2G294400, Seita.2G294600, Seita.2G299800, Seita.2G301300, Seita.2G306200, Seita.2G334600, Seita.2G335900, Seita.2G336400, Seita.2G343500, Seita.2G343700, Seita.2G368000, Seita.2G368600, Seita.2G373000,
Seita.2G375600, Seita.2G375800, Seita.2G383900, Seita.2G389400, Seita.2G392400, Seita.2G397300, Seita.2G398100, Seita.2G399500, Seita.2G413300, Seita.2G416600, Seita.2G419500, Seita.2G432400, Seita.3G010300, Seita.3G015300, Seita.3G016700, Seita.3G016800, Seita.3G018200, Seita.3G023900, Seita.3G028800, Seita.3G028900, Seita.3G039600, Seita.3G043800, Seita.3G046900, Seita.3G052200, Seita.3G054500,
Seita.3G055900, Seita.3G069200, Seita.3G071300, Seita.3G076200, Seita.3G076900, Seita.3G080400, Seita.3G085200, Seita.3G088000, Seita.3G091800, Seita.3G093600, Seita.3G098100, Seita.3G100800, Seita.3G101500, Seita.3G103700, Seita.3G109200, Seita.3G111200, Seita.3G119200, Seita.3G120300, Seita.3G121800, Seita.3G123200, Seita.3G123700, Seita.3G129600, Seita.3G130400, Seita.3G134700, Seita.3G139400,
Seita.3G144600, Seita.3G144700, Seita.3G155300, Seita.3G160500, Seita.3G160600, Seita.3G161500, Seita.3G161700, Seita.3G165400, Seita.3G170100, Seita.3G177100, Seita.3G186700, Seita.3G189500, Seita.3G191700, Seita.3G194200, Seita.3G205300, Seita.3G219100, Seita.3G226400, Seita.3G238200, Seita.3G242400, Seita.3G246300, Seita.3G249100, Seita.3G251400, Seita.3G254300, Seita.3G264600, Seita.3G267200,
Seita.3G276700, Seita.3G285700, Seita.3G285800, Seita.3G299100, Seita.3G299300, Seita.3G307200, Seita.3G327800, Seita.3G337800, Seita.3G339100, Seita.3G344600, Seita.3G345700, Seita.3G364200, Seita.3G373000, Seita.3G381800, Seita.3G388300, Seita.4G018700, Seita.4G021700, Seita.4G033900, Seita.4G036600, Seita.4G041400, Seita.4G041700, Seita.4G049200, Seita.4G051200, Seita.4G051400, Seita.4G057600,
Seita.4G074800, Seita.4G077400, Seita.4G083100, Seita.4G101800, Seita.4G108600, Seita.4G127900, Seita.4G147400, Seita.4G159700, Seita.4G161400, Seita.4G176800, Seita.4G177800, Seita.4G178100, Seita.4G189900, Seita.4G191300, Seita.4G205800, Seita.4G207700, Seita.4G210400, Seita.4G211300, Seita.4G217600, Seita.4G220500, Seita.4G221500, Seita.4G238300, Seita.4G249200, Seita.4G266400, Seita.4G277500,
Seita.4G277900, Seita.4G278800, Seita.5G001100, Seita.5G008200, Seita.5G044600, Seita.5G054800, Seita.5G060500, Seita.5G065400, Seita.5G068100, Seita.5G069700, Seita.5G075700, Seita.5G081100, Seita.5G085400, Seita.5G087800, Seita.5G092200, Seita.5G098700, Seita.5G099200, Seita.5G109800, Seita.5G119400, Seita.5G122900, Seita.5G125300, Seita.5G125800, Seita.5G137200, Seita.5G139200, Seita.5G141300,
Seita.5G145100, Seita.5G145600, Seita.5G145700, Seita.5G145900, Seita.5G147300, Seita.5G147400, Seita.5G154500, Seita.5G183700, Seita.5G198400, Seita.5G211300, Seita.5G214000, Seita.5G214200, Seita.5G217900, Seita.5G226800, Seita.5G230300, Seita.5G230800, Seita.5G231200, Seita.5G233000, Seita.5G241600, Seita.5G266600, Seita.5G267300, Seita.5G287500, Seita.5G295100, Seita.5G305800, Seita.5G311000,
Seita.5G313800, Seita.5G313900, Seita.5G316700, Seita.5G321900, Seita.5G326500, Seita.5G331200, Seita.5G338200, Seita.5G338600, Seita.5G339400, Seita.5G348400, Seita.5G362100, Seita.5G362300, Seita.5G386600, Seita.5G387200, Seita.5G387700, Seita.5G388300, Seita.5G390300, Seita.5G393600, Seita.5G394500, Seita.5G398300, Seita.5G401000, Seita.5G406800, Seita.5G407100, Seita.5G411100, Seita.5G411200,
Seita.5G412000, Seita.5G415800, Seita.5G419800, Seita.5G426500, Seita.5G427800, Seita.5G428600, Seita.5G437200, Seita.5G467300, Seita.6G008400, Seita.6G009400, Seita.6G017800, Seita.6G022500, Seita.6G027600, Seita.6G029200, Seita.6G032700, Seita.6G051500, Seita.6G053800, Seita.6G055600, Seita.6G057200, Seita.6G060000, Seita.6G060700, Seita.6G066000, Seita.6G069500, Seita.6G077800, Seita.6G081900,
Seita.6G082800, Seita.6G087400, Seita.6G089300, Seita.6G090700, Seita.6G091900, Seita.6G106200, Seita.6G123100, Seita.6G123200, Seita.6G126100, Seita.6G149400, Seita.6G154500, Seita.6G166200, Seita.6G168500, Seita.6G168700, Seita.6G181700, Seita.6G185200, Seita.6G185300, Seita.6G190000, Seita.6G207400, Seita.6G209200, Seita.6G213700, Seita.6G236100, Seita.6G246800, Seita.7G007200, Seita.7G017900,
Seita.7G028400, Seita.7G040900, Seita.7G053300, Seita.7G059800, Seita.7G059900, Seita.7G065900, Seita.7G067100, Seita.7G075400, Seita.7G106000, Seita.7G128900, Seita.7G132100, Seita.7G133000, Seita.7G133100, Seita.7G133400, Seita.7G149200, Seita.7G153600, Seita.7G153700, Seita.7G157900, Seita.7G160200, Seita.7G160300, Seita.7G183600, Seita.7G184500, Seita.7G193300, Seita.7G199000, Seita.7G202100,
Seita.7G202400, Seita.7G217400, Seita.7G218200, Seita.7G221700, Seita.7G222500, Seita.7G223400, Seita.7G226600, Seita.7G229200, Seita.7G231400, Seita.7G246700, Seita.7G247100, Seita.7G247600, Seita.7G247700, Seita.7G247800, Seita.7G251700, Seita.7G253300, Seita.7G257800, Seita.7G262700, Seita.7G267100, Seita.7G269900, Seita.7G274900, Seita.7G295600, Seita.7G297500, Seita.7G297600, Seita.7G300600,
Seita.7G300900, Seita.7G301500, Seita.7G311700, Seita.7G324800, Seita.8G000900, Seita.8G002800, Seita.8G002900, Seita.8G003000, Seita.8G012000, Seita.8G034600, Seita.8G035600, Seita.8G040900, Seita.8G042700, Seita.8G049400, Seita.8G054400, Seita.8G065400, Seita.8G079600, Seita.8G114700, Seita.8G134500, Seita.8G139200, Seita.8G152600, Seita.8G166000, Seita.8G178700, Seita.8G180500, Seita.8G198600,
Seita.8G198900, Seita.8G205600, Seita.9G005600, Seita.9G028700, Seita.9G030200, Seita.9G033400, Seita.9G035100, Seita.9G043400, Seita.9G046600, Seita.9G053900, Seita.9G055600, Seita.9G057300, Seita.9G072700, Seita.9G075000, Seita.9G079100, Seita.9G085000, Seita.9G090800, Seita.9G096400, Seita.9G099200, Seita.9G108200, Seita.9G114000, Seita.9G115100, Seita.9G128700, Seita.9G142500, Seita.9G143200,
Seita.9G145100, Seita.9G158400, Seita.9G163600, Seita.9G165800, Seita.9G180700, Seita.9G192300, Seita.9G194600, Seita.9G194700, Seita.9G196000, Seita.9G199700, Seita.9G204400, Seita.9G213200, Seita.9G217500, Seita.9G219900, Seita.9G235800, Seita.9G243200, Seita.9G252900, Seita.9G262900, Seita.9G294700, Seita.9G297900, Seita.9G301400, Seita.9G307400, Seita.9G312400, Seita.9G314900, Seita.9G318700,
Seita.9G320500, Seita.9G330200, Seita.9G336400, Seita.9G341400, Seita.9G344600, Seita.9G368500, Seita.9G372600, Seita.9G400400, Seita.9G400600, Seita.9G414500, Seita.9G414600, Seita.9G415300, Seita.9G418900, Seita.9G419200, Seita.9G433000, Seita.9G435600, Seita.9G437000, Seita.9G448700, Seita.9G466700, Seita.9G474400, Seita.9G476000, Seita.9G480700, Seita.9G489700, Seita.9G490800, Seita.9G503800,
Seita.9G505800, Seita.9G512900, Seita.9G513100, Seita.9G514000, Seita.9G517800, Seita.9G521100, Seita.9G531800, Seita.9G533900, Seita.9G534900, Seita.9G539400, Seita.9G540300, Seita.9G553200, Seita.9G556200, Seita.9G557600, Seita.9G558900, Seita.9G560600, Seita.J005900, Seita.J006000, Seita.J006400, Seita.J009900, Seita.J010000, Seita.J013200, Seita.J013600, Seita.J013900, Seita.J014000,
Seita.J014100, Seita.J014200, Seita.J014600, Seita.J014700, Seita.J015700, Seita.J016000, Seita.J016100, Seita.J017200, Seita.J017300, Seita.J017400, Seita.J018400, Seita.J018500, Seita.J019600, Seita.J020300, Seita.J020400, Seita.J020500, Seita.J020700, Seita.J021600

Regulon: Seita.9G123000 targets
